Threonine and Lysine Metabolism in Amycolatopsis balhimycina FH 1894 DSM 44591
Subsystem of EMBL GEMs Amycolatopsis balhimycina FH 1894 DSM 44591, a genome-scale metabolic model of Amycolatopsis balhimycina FH 1894 DSM 44591. It holds 13 reactions and 22 genes.
The model file names no subsystems; reactions are grouped by the subsystem or pathway that their identifiers have in BiGG, VMH, KEGG or MetaCyc, so a group may be only a fragment of its pathway.

1. Aspartate kinase, EC 2.7.2.4
   L-Aspartate + ATP <=> 4-Phospho-L-aspartate + ADP  (cytosol)
   Genes: WP_020642083.1

2. Aspartate-semialdehyde dehydrogenase, EC 1.2.1.11
   L-Aspartate 4-semialdehyde + NADP+ + Phosphate <=> 4-Phospho-L-aspartate + H+ + NADPH  (cytosol)
   Genes: WP_020642082.1

3. L-allo-threonine dehydrogenase, EC 1.1.1.381
   L-Allo-threonine + NADP+ <=> L-2-Amino-3-oxobutanoate + H+ + NADPH  (cytosol)
   Genes: WP_020638233.1 or WP_020640261.1

4. Homoserine dehydrogenase (NADPH), EC 1.1.1.3
   L-Homoserine + NADP+ <=> L-Aspartate 4-semialdehyde + H+ + NADPH  (cytosol)
   Genes: WP_084641573.1

5. Dihydrodipicolinate synthase
   L-Aspartate 4-semialdehyde + Pyruvate => 2,3-Dihydrodipicolinate + H+ + 2 H2O  (cytosol)
   Genes: WP_020638683.1 or WP_020646746.1 or WP_084641961.1

6. Dihydrodipicolinate reductase (NADPH), EC 1.3.1.26
   2,3-Dihydrodipicolinate + H+ + NADPH => NADP+ + 2,3,4,5-Tetrahydrodipicolinate  (cytosol)
   Genes: WP_020640747.1 or WP_020646028.1

7. Tetrahydrodipicolinate succinylase, EC 2.3.1.117
   H2O + Succinyl-CoA + 2,3,4,5-Tetrahydrodipicolinate => CoA + N-Succinyl-2-L-amino-6-oxoheptanedioate  (cytosol)
   Genes: WP_020645846.1 or WP_026468962.1

8. Succinyldiaminopimelate transaminase, EC 2.6.1.17
   2-Oxoglutarate + N-Succinyl-LL-2,6-diaminoheptanedioate <=> L-Glutamate + N-Succinyl-2-L-amino-6-oxoheptanedioate  (cytosol)
   Genes: WP_020643004.1

9. Homoserine kinase, EC 2.7.1.39
   ATP + L-Homoserine => ADP + H+ + O-Phospho-L-homoserine  (cytosol)
   Genes: WP_020641001.1

10. Threonine synthase, EC 4.2.3.1
   H2O + O-Phospho-L-homoserine => Phosphate + L-Threonine  (cytosol)
   Genes: WP_020641002.1 or WP_020645678.1 or WP_026469623.1

11. Succinyl-diaminopimelate desuccinylase, EC 3.5.1.18
   H2O + N-Succinyl-LL-2,6-diaminoheptanedioate => LL-2,6-Diaminoheptanedioate + Succinate  (cytosol)
   Genes: WP_020643538.1

12. Diaminopimelate epimerase, EC 5.1.1.7
   LL-2,6-Diaminoheptanedioate <=> Meso-2,6-Diaminoheptanedioate  (cytosol)
   Genes: WP_020644866.1

13. Diaminopimelate decarboxylase, EC 4.1.1.20
   Meso-2,6-Diaminoheptanedioate + H+ => CO2 + L-Lysine  (cytosol)
   Genes: WP_020638580.1 or WP_020641004.1 or WP_043791838.1

Genes: WP_020642082.1, WP_020642083.1, WP_020638233.1, WP_020640261.1, WP_020638580.1, WP_020641004.1, WP_043791838.1, WP_020644866.1, WP_020640747.1, WP_020646028.1, WP_020638683.1, WP_020646746.1, WP_084641961.1, WP_084641573.1, WP_020641001.1, WP_020643538.1, WP_020643004.1, WP_020645846.1, WP_026468962.1, WP_020641002.1, WP_020645678.1, WP_026469623.1